Organism: Triticum dicoccoides
Source: MapMan bin assignment (PLAZA 5.0)

Genes assigned to this bin (3):
- LOC119352671 (serine/arginine-rich splicing factor RS31-like)
- TRIDC4BG063510
- TRIDC5AG078920

MapMan bin: RNA processing > pre-mRNA splicing > spliceosome-associated non-snRNP factor activities > splicing factor (RS31/40/41)
Identifier: 16.2.6.3
Parent bin: RNA processing > pre-mRNA splicing > spliceosome-associated non-snRNP factor activities
